Pyrimidine salvage in Apilactobacillus kunkeei DSMZ 12361

Genome GCF_019575995.1 (Bacilli); 7 of 11 orthologous groups present.

- Upp, Uracil phosphoribosyltransferase (COG0035; EC 2.4.2.9): K2W83_RS02435 (WP_054449821.1, 210 aa)
- PyrR, Uracil phosphoribosyltransferase (COG2065; EC 2.4.2.9): K2W83_RS03340 (WP_034531143.1, 175 aa)
- Udk, Uridine kinase (COG0572; EC 2.7.1.48): K2W83_RS03760 (WP_034530846.1, 224 aa)
- NrdB, Ribonucleotide reductase beta subunit (COG0208; EC 1.17.4.1): K2W83_RS01865 (WP_054449741.1, 324 aa)
- NrdA, Ribonucleotide reductase alpha subunit (COG0209; EC 1.17.4.1): K2W83_RS01870 (WP_054449742.1, 721 aa)
- Tdk, Thymidine kinase (COG1435; EC 2.7.1.21): K2W83_RS02410 (WP_080997433.1, 194 aa)
- URH1, Pyrimidine-specific ribonucleoside hydrolase (COG1957; EC 3.2.2.8): K2W83_RS00980 (WP_054449624.1, 320 aa)
Not found in this genome: Cdd (COG0295), SsnA (COG0402), DeoA (COG0213), Udp (COG2820)
